A KEGG organism pathway
Organism: Mycolicibacterium fluoranthenivorans (Prokaryotes > Bacteria > Actinomycetota > Mycolicibacterium)
The steps and any description are KEGG's general ones. This genome's genes are matched to them by orthology.
Only part of this genome's gene assignments is listed here.

[Reaction sequence 1 (genes listed for only part of it)]
(1) Palmitoyl-CoA => trans-Hexadec-2-enoyl-CoA. Palmitoyl-CoA + FAD <=> trans-Hexadec-2-enoyl-CoA + FADH2 (R01279, EC 1.3.8.7). Catalysed by acyl-CoA dehydrogenase: HZU40_03225.
(2) trans-Hexadec-2-enoyl-CoA <=> (S)-3-Hydroxyhexadecanoyl-CoA. (S)-3-Hydroxyhexadecanoyl-CoA <=> trans-Hexadec-2-enoyl-CoA + H2O (R04738, EC 4.2.1.17). Catalysed by enoyl-CoA hydratase: HZU40_26455, HZU40_29430; 3-hydroxyacyl-CoA dehydrogenase / enoyl-CoA hydratase / 3-hydroxybutyryl-CoA epimerase: HZU40_31710.
(3) (S)-3-Hydroxyhexadecanoyl-CoA <=> 3-Oxopalmitoyl-CoA. (S)-3-Hydroxyhexadecanoyl-CoA + NAD+ <=> 3-Oxopalmitoyl-CoA + NADH + H+ (R04737, EC 1.1.1.35). Catalysed by 3-hydroxyacyl-CoA dehydrogenase / enoyl-CoA hydratase / 3-hydroxybutyryl-CoA epimerase: HZU40_31710.
(4) 3-Oxopalmitoyl-CoA <=> Tetradecanoyl-CoA + Acetyl-CoA. Tetradecanoyl-CoA + Acetyl-CoA <=> CoA + 3-Oxopalmitoyl-CoA (R03991, EC 2.3.1.16). Catalysed by acetyl-CoA acyltransferase: HZU40_02885.
(5) Tetradecanoyl-CoA => trans-Tetradec-2-enoyl-CoA. Tetradecanoyl-CoA + FAD <=> trans-Tetradec-2-enoyl-CoA + FADH2 (R03990, EC 1.3.8.7). Catalysed by acyl-CoA dehydrogenase: HZU40_03225.
(6) trans-Tetradec-2-enoyl-CoA <=> (S)-3-Hydroxytetradecanoyl-CoA. (S)-3-Hydroxytetradecanoyl-CoA <=> trans-Tetradec-2-enoyl-CoA + H2O (R04740, EC 4.2.1.17). Catalysed by enoyl-CoA hydratase: HZU40_26455, HZU40_29430; 3-hydroxyacyl-CoA dehydrogenase / enoyl-CoA hydratase / 3-hydroxybutyryl-CoA epimerase: HZU40_31710.
(7) (S)-3-Hydroxytetradecanoyl-CoA <=> 3-Oxotetradecanoyl-CoA. (S)-3-Hydroxytetradecanoyl-CoA + NAD+ <=> 3-Oxotetradecanoyl-CoA + NADH (R04739, EC 1.1.1.35). Catalysed by 3-hydroxyacyl-CoA dehydrogenase / enoyl-CoA hydratase / 3-hydroxybutyryl-CoA epimerase: HZU40_31710.
(8) 3-Oxotetradecanoyl-CoA <=> Lauroyl-CoA + Acetyl-CoA. Lauroyl-CoA + Acetyl-CoA <=> CoA + 3-Oxotetradecanoyl-CoA (R03858, EC 2.3.1.16). Catalysed by acetyl-CoA acyltransferase: HZU40_02885.
(9) Lauroyl-CoA => 2-trans-Dodecenoyl-CoA. Lauroyl-CoA + FAD <=> 2-trans-Dodecenoyl-CoA + FADH2 (R03857, EC 1.3.8.7). Catalysed by acyl-CoA dehydrogenase: HZU40_03225.
(10) 2-trans-Dodecenoyl-CoA <=> (S)-3-Hydroxydodecanoyl-CoA. (S)-3-Hydroxydodecanoyl-CoA <=> 2-trans-Dodecenoyl-CoA + H2O (R04170, EC 4.2.1.17). Catalysed by enoyl-CoA hydratase: HZU40_26455, HZU40_29430; 3-hydroxyacyl-CoA dehydrogenase / enoyl-CoA hydratase / 3-hydroxybutyryl-CoA epimerase: HZU40_31710.
(11) (S)-3-Hydroxydodecanoyl-CoA <=> 3-Oxododecanoyl-CoA. (S)-3-Hydroxydodecanoyl-CoA + NAD+ <=> 3-Oxododecanoyl-CoA + NADH + H+ (R04741, EC 1.1.1.35). Catalysed by 3-hydroxyacyl-CoA dehydrogenase / enoyl-CoA hydratase / 3-hydroxybutyryl-CoA epimerase: HZU40_31710.
(12) 3-Oxododecanoyl-CoA <=> Decanoyl-CoA + Acetyl-CoA. Decanoyl-CoA + Acetyl-CoA <=> CoA + 3-Oxododecanoyl-CoA (R04742, EC 2.3.1.16). Catalysed by acetyl-CoA acyltransferase: HZU40_02885.
(13) Decanoyl-CoA => trans-Dec-2-enoyl-CoA. Decanoyl-CoA + FAD <=> trans-Dec-2-enoyl-CoA + FADH2 (R04754, EC 1.3.8.7). Catalysed by acyl-CoA dehydrogenase: HZU40_03225.
(14) trans-Dec-2-enoyl-CoA <=> (S)-Hydroxydecanoyl-CoA. (S)-Hydroxydecanoyl-CoA <=> trans-Dec-2-enoyl-CoA + H2O (R04744, EC 4.2.1.17). Catalysed by enoyl-CoA hydratase: HZU40_26455, HZU40_29430; 3-hydroxyacyl-CoA dehydrogenase / enoyl-CoA hydratase / 3-hydroxybutyryl-CoA epimerase: HZU40_31710.
(15) (S)-Hydroxydecanoyl-CoA <=> 3-Oxodecanoyl-CoA. Reaction R04743.
(16) 3-Oxodecanoyl-CoA <=> Octanoyl-CoA + Acetyl-CoA. Octanoyl-CoA + Acetyl-CoA <=> CoA + 3-Oxodecanoyl-CoA (R03778, EC 2.3.1.16). Catalysed by acetyl-CoA acyltransferase: HZU40_02885.
(17) Octanoyl-CoA => trans-Oct-2-enoyl-CoA. Octanoyl-CoA + FAD <=> trans-Oct-2-enoyl-CoA + FADH2 (R03777, EC 1.3.8.7). Catalysed by acyl-CoA dehydrogenase: HZU40_03225.
(18) trans-Oct-2-enoyl-CoA <=> (S)-3-Hydroxyoctanoyl-CoA. (S)-3-Hydroxyoctanoyl-CoA <=> trans-Oct-2-enoyl-CoA + H2O (R04746, EC 4.2.1.17). Catalysed by enoyl-CoA hydratase: HZU40_26455, HZU40_29430; 3-hydroxyacyl-CoA dehydrogenase / enoyl-CoA hydratase / 3-hydroxybutyryl-CoA epimerase: HZU40_31710.
(19) (S)-3-Hydroxyoctanoyl-CoA <=> 3-Oxooctanoyl-CoA. (S)-3-Hydroxyoctanoyl-CoA + NAD+ <=> 3-Oxooctanoyl-CoA + NADH + H+ (R04745, EC 1.1.1.35). Catalysed by 3-hydroxyacyl-CoA dehydrogenase / enoyl-CoA hydratase / 3-hydroxybutyryl-CoA epimerase: HZU40_31710.
(20) 3-Oxooctanoyl-CoA <=> Hexanoyl-CoA + Acetyl-CoA. Hexanoyl-CoA + Acetyl-CoA <=> CoA + 3-Oxooctanoyl-CoA (R04747, EC 2.3.1.16). Catalysed by acetyl-CoA acyltransferase: HZU40_02885.
(21) Hexanoyl-CoA => trans-Hex-2-enoyl-CoA. Hexanoyl-CoA + FAD <=> trans-Hex-2-enoyl-CoA + FADH2 (R04751, EC 1.3.8.7). Catalysed by acyl-CoA dehydrogenase: HZU40_03225.
(22) trans-Hex-2-enoyl-CoA <=> (S)-Hydroxyhexanoyl-CoA. (S)-Hydroxyhexanoyl-CoA <=> trans-Hex-2-enoyl-CoA + H2O (R04749, EC 4.2.1.17). Catalysed by enoyl-CoA hydratase: HZU40_26455, HZU40_29430; 3-hydroxyacyl-CoA dehydrogenase / enoyl-CoA hydratase / 3-hydroxybutyryl-CoA epimerase: HZU40_31710.
(23) (S)-Hydroxyhexanoyl-CoA <=> 3-Oxohexanoyl-CoA. (S)-Hydroxyhexanoyl-CoA + NAD+ <=> 3-Oxohexanoyl-CoA + NADH + H+ (R04748, EC 1.1.1.35). Catalysed by 3-hydroxyacyl-CoA dehydrogenase / enoyl-CoA hydratase / 3-hydroxybutyryl-CoA epimerase: HZU40_31710.
(24) 3-Oxohexanoyl-CoA <=> Butanoyl-CoA + Acetyl-CoA. Acetyl-CoA + Butanoyl-CoA <=> CoA + 3-Oxohexanoyl-CoA (R01177, EC 2.3.1.16, 2.3.1.9). Catalysed by acetyl-CoA C-acetyltransferase: HZU40_02960, HZU40_21295; acetyl-CoA acyltransferase: HZU40_02885.
(25) Butanoyl-CoA => Crotonoyl-CoA. Butanoyl-CoA + FAD <=> FADH2 + Crotonoyl-CoA (R01175, EC 1.3.8.7). Catalysed by acyl-CoA dehydrogenase: HZU40_03225.
(26) Crotonoyl-CoA <=> (S)-3-Hydroxybutanoyl-CoA. (S)-3-Hydroxybutanoyl-CoA <=> Crotonoyl-CoA + H2O (R03026, EC 4.2.1.17). Catalysed by enoyl-CoA hydratase: HZU40_26455, HZU40_29430; 3-hydroxyacyl-CoA dehydrogenase / enoyl-CoA hydratase / 3-hydroxybutyryl-CoA epimerase: HZU40_31710.
(27) (S)-3-Hydroxybutanoyl-CoA <=> Acetoacetyl-CoA. (S)-3-Hydroxybutanoyl-CoA + NAD+ <=> Acetoacetyl-CoA + NADH + H+ (R01975, EC 1.1.1.35). Catalysed by 3-hydroxyacyl-CoA dehydrogenase / enoyl-CoA hydratase / 3-hydroxybutyryl-CoA epimerase: HZU40_31710.
(28) Acetoacetyl-CoA <=> Acetyl-CoA. 2 Acetyl-CoA <=> CoA + Acetoacetyl-CoA (R00238, EC 2.3.1.16, 2.3.1.9). Catalysed by acetyl-CoA C-acetyltransferase: HZU40_02960, HZU40_21295; acetyl-CoA acyltransferase: HZU40_02885.

[Further reactions]
Hexadecanoic acid <=> Palmitoyl-CoA. ATP + Hexadecanoic acid + CoA <=> AMP + Palmitoyl-CoA + Diphosphate (R01280, EC 6.2.1.3). Catalysed by long-chain-fatty-acid---CoA ligase: HZU40_22285, HZU40_24140.
(S)-3-Hydroxybutanoyl-CoA <=> (R)-3-Hydroxybutanoyl-CoA (R03276, EC 5.1.2.3). Catalysed by 3-hydroxyacyl-CoA dehydrogenase / enoyl-CoA hydratase / 3-hydroxybutyryl-CoA epimerase: HZU40_31710.
Acyl-carrier protein + Long-chain fatty acid <=> Long-chain acyl-[acyl-carrier protein]. ATP + Long-chain fatty acid + Acyl-carrier protein <=> AMP + Diphosphate + Long-chain acyl-[acyl-carrier protein] (R01406, EC 6.2.1.20). Catalysed by long-chain-fatty-acid--[acyl-carrier-protein] ligase: mbtM (HZU40_13635), mbtM (HZU40_14240).
Primary alcohol <=> Aldehyde. Primary alcohol + NAD+ <=> Aldehyde + NADH + H+ (R00623, EC 1.1.1.1). Catalysed by alcohol dehydrogenase: HZU40_05485; alcohol dehydrogenase, propanol-preferring: HZU40_25135.
Aldehyde <=> Fatty acid. Aldehyde + NAD+ + H2O <=> Fatty acid + NADH + H+ (R00631, EC 1.2.1.3). Catalysed by aldehyde dehydrogenase (NAD+): HZU40_03070, HZU40_07505.
Oxidized rubredoxin => Reduced rubredoxin. 2 Reduced rubredoxin + NAD+ + H+ <=> 2 Oxidized rubredoxin + NADH (R02000, EC 1.18.1.3). Catalysed by 3-phenylpropionate/trans-cinnamate dioxygenase ferredoxin reductase component: HZU40_06205.

The pathway described above: Fatty acid degradation - Mycolicibacterium fluoranthenivorans
KEGG pathway mflu00071
Class: Metabolism > Lipid metabolism

[Modules complete in this genome]
beta-Oxidation, acyl-CoA synthesis (M00086)
beta-Oxidation (M00087)
